Pathway: Prion disease - Capra hircus (goat)
KEGG pathway chx05020
Organism: Capra hircus (goat) (Eukaryotes > Animals > Mammals > Artiodactyla)
Projected from a reference pathway through KEGG orthologs, so not all of it need apply to this organism.
Class: Human Diseases > Neurodegenerative disease

Prion diseases, also termed transmissible spongiform encephalopathies (TSEs), are a group of fatal neurodegenerative diseases that affect humans and a number of other animal species. The etiology of these diseases is thought to be associated with the conversion of a normal protein, PrPC, into an infectious, pathogenic form, PrPSc. The conversion is induced by prion infections (for example, variant Creutzfeldt-Jakob disease (vCJD), iatrogenic CJD, Kuru), mutations (familial CJD, Gerstmann-Straussler-Scheinker syndrome, fatal familial insomnia (FFI)) or unknown factors (sporadic CJD (sCJD)), and is thought to occur after PrPC has reached the plasma membrane or is re-internalized for degradation. The PrPSc form shows greater protease resistance than PrPC and accumulates in affected individuals, often in the form of extracellular plaques. Pathways that may lead to neuronal death comprise oxidative stress, regulated activation of complement, ubiquitin-proteasome and endosomal-lysosomal systems, synaptic alterations and dendritic atrophy, corticosteroid response, and endoplasmic reticulum stress. In addition, the conformational transition could lead to the lost of a beneficial activity of the natively folded protein, PrPC.

## Interactions and regulation (reference wiring, genes placed by orthology)
* PRNP changes state to PRNP.
* PRNP binds NCAM2/NCAM1 and LAMC1.
* PRNP activates STIP1 and FYN.
* PRNP indirectly activates SOD1.
* PRNP indirectly inhibits BAX.
* STIP1 activates 3',5'-Cyclic AMP.
* 3',5'-Cyclic AMP activates PRKACB/PRKACA.
* PRNP binds HSPA5.
* Calcium cation activates PPP3CA group (PPP3CA, PPP3CC, PPP3CB, PPP3R2, PPP3R1).
* PPP3CA group activates BAD by dephosphorylation.
* PRNP inhibits HSPA5.
* PRNP indirectly activates RYR1/RYR2/RYR3 and ITPR1/ITPR2/ITPR3.
* HSPA5 inhibits EIF2AK3.
* EIF2AK3 activates EIF2S1.
* EIF2S1 activates ATF4.
* ATF4 induces expression of DDIT3.
* PRNP inhibits CACNA1B group (CACNA1B, CACNA1C, CACNA1D, CACNA1F, CACNA1S).
* PRNP inhibits the complex of PSMA6 group (PSMA6, PSMA2, PSMA4, PSMA7, PSMA8, PSMA5, PSMA1, PSMA3, PSMB6, PSMB7, PSMB3, PSMB2, PSMB5, PSMB1, PSMB4) + PSMC2 group (PSMC2, PSMC1, PSMC4, PSMC6, PSMC3, PSMC5, PSMD2, PSMD1, PSMD3, PSMD9, PSMD12, PSMD11, PSMD6, PSMD7, PSMD13, PSMD4, PSMD14, PSMD8, ADRM1, SEM1).
* APAF1 activates CASP9.
* CASP9 activates CASP3.
* 102173997 [CYC]/106501717 [CYC] activates CASP9.
* PRNP changes state to PRNP.
* PRNP changes state to PRNP.
* PRNP indirectly activates NOTCH1.
* PRNP activates CAV1/CAV2/CAV3.
* CAV1/CAV2/CAV3 activates FYN.
* FYN activates PIK3CA group (PIK3CA, PIK3CD, PIK3CB, PIK3R2, PIK3R3, PIK3R1).
* PIK3CA group activates PRKCD.
* PRKCD activates the complex of CYBB + 102188617 [CYBA] + NCF1 + NCF2 + RAC1/RAC2 + NCF4.
* The complex of CYBB + 102188617 [CYBA] + NCF1 + NCF2 + RAC1/RAC2 + NCF4 activates MAPK1/MAPK3.
* The complex of CYBB + 102188617 [CYBA] + NCF1 + NCF2 + RAC1/RAC2 + NCF4 activates Hydrogen peroxide/Superoxide.
* MAPK1/MAPK3 activates CREB1 group (CREB1, ATF2, ATF4, CREB3L2, CREB3L3, CREB3, CREB3L4, CREB3L1, CREB5, ATF6B).
* CREB1 group induces expression of EGR1.
* EGR1 induces expression of CCL5.
* PRNP activates GSK3B and CSNK2A2/CSNK2A1/CSNK2B.
* CSNK2A2/CSNK2A1/CSNK2B inhibits KIF5A group (KIF5A, KIF5B, KIF5C, KLC4, KLC2, KLC3) by phosphorylation.
* GSK3B inhibits KIF5A group by phosphorylation.

## Genes
* SDHA (102183107): succinate dehydrogenase [ubiquinone] flavoprotein subunit, mitochondrial [K00234; EC 1.3.5.1]
* SDHB (102183195): succinate dehydrogenase [ubiquinone] iron-sulfur subunit, mitochondrial isoform X1 [K00235; EC 1.3.5.1]
* SDHC (102189176): succinate dehydrogenase cytochrome b560 subunit, mitochondrial [K00236]
* SDHD (100860881): succinate dehydrogenase [ubiquinone] cytochrome b small subunit, mitochondrial [K00237]
* 102172289: cytochrome b-c1 complex subunit Rieske, mitochondrial [K00411; EC 7.1.1.8]
* CYTB (1485868): cytochrome b [K00412]
* 102169976: ubiquinol-cytochrome c reductase cytochrome c1 subunit [K00413]
* 102188264: cytochrome b-c1 complex subunit 1, mitochondrial [K00414]
* 100861263: cytochrome b-c1 complex subunit 2, mitochondrial [K00415]
* 102176290: ubiquinol-cytochrome c reductase subunit 6 [K00416]
* 102183616: ubiquinol-cytochrome c reductase subunit 7 [K00417]
* 102171149: ubiquinol-cytochrome c reductase subunit 8 [K00418]
* 102187154: ubiquinol-cytochrome c reductase subunit 9 [K00419]
* 108635646: ubiquinol-cytochrome c reductase subunit 9 [K00419]
* 102168533: ubiquinol-cytochrome c reductase subunit 10 [K00420]
* PIK3CA (102168391): phosphatidylinositol 4,5-bisphosphate 3-kinase catalytic subunit alpha isoform [K00922; EC 2.7.1.153]
* PIK3CD (102177551): phosphatidylinositol 4,5-bisphosphate 3-kinase catalytic subunit delta isoform isoform X1 [K00922; EC 2.7.1.153]
* PIK3CB (102185042): phosphatidylinositol 4,5-bisphosphate 3-kinase catalytic subunit beta isoform [K00922; EC 2.7.1.153]
* APAF1 (102188830): apoptotic protease-activating factor 1 [K02084]
* ATP8 (1485860): ATP synthase F0 subunit 8 [K02125]
* ATP6 (1485861): ATP synthase F0 subunit 6 [K02126]
* ATP5PB (102178499): ATP synthase F(0) complex subunit B1, mitochondrial [K02127]
* ATP5MC1 (102168293): ATP synthase F(0) complex subunit C1, mitochondrial [K02128]
* ATP5MC2 (102168606): ATP synthase F(0) complex subunit C2, mitochondrial [K02128]
* ATP5MC3 (102180353): ATP synthase F(0) complex subunit C3, mitochondrial [K02128]
* ATP5PF (102187983): ATP synthase-coupling factor 6, mitochondrial [K02131]
* ATP5F1A (102184488): ATP synthase subunit alpha, mitochondrial [K02132]
* ATP5F1B (102186463): ATP synthase subunit beta, mitochondrial [K02133; EC 7.1.2.2]
* ATP5F1D (102188764): ATP synthase subunit delta, mitochondrial [K02134]
* 102173355: F-type H+-transporting ATPase subunit epsilon [K02135]
* ATP5F1E (102188061): ATP synthase subunit epsilon, mitochondrial [K02135]
* ATP5F1C (102171890): ATP synthase subunit gamma, mitochondrial isoform X1 [K02136]
* ATP5PO (102170632): ATP synthase subunit O, mitochondrial [K02137]
* ATP5PD (102173603): ATP synthase subunit d, mitochondrial [K02138]
* BAD (102189930): bcl2-associated agonist of cell death [K02158]
* BAX (100846984): apoptosis regulator BAX isoform X3 [K02159]
* CASP3 (102177031): caspase-3 [K02187; EC 3.4.22.56]
* COX1 (1485858): cytochrome c oxidase subunit I [K02256; EC 7.1.1.9]
* COX2 (1485859): cytochrome c oxidase subunit II [K02261]
* COX3 (1485862): cytochrome c oxidase subunit III [K02262]
* 102179296: cytochrome c oxidase subunit 4 [K02263]
* 102188434: cytochrome c oxidase subunit 4 [K02263]
* 102191741: cytochrome c oxidase subunit 5a [K02264]
* 102179291: cytochrome c oxidase subunit 5b [K02265]
* 102172376: cytochrome c oxidase subunit 6a [K02266]
* 102181181: cytochrome c oxidase subunit 6a [K02266]
* 102179036: cytochrome c oxidase subunit 6b [K02267]
* 102184937: cytochrome c oxidase subunit 6b [K02267]
* 102173770: cytochrome c oxidase subunit 6c [K02268]
* 102175610: cytochrome c oxidase subunit 7a [K02270]
* COX7A2L (102187496): cytochrome c oxidase subunit 7a [K02270]
* 102188675: cytochrome c oxidase subunit 7a [K02270]
* 108635087: cytochrome c oxidase subunit 7a [K02270]
* 102184512: cytochrome c oxidase subunit 7b [K02271]
* 102186286: cytochrome c oxidase subunit 7b [K02271]
* 102170877: cytochrome c oxidase subunit 7c [K02272]
* 102173562: cytochrome c oxidase subunit 7c [K02272]
* 108633170: cytochrome c oxidase subunit 7c [K02272]
* 102188021: cytochrome c oxidase subunit 8 [K02273]
* NOTCH1 (102172636): LOW QUALITY PROTEIN: neurogenic locus notch homolog protein 1 [K02599]
* PIK3R2 (102170135): phosphatidylinositol 3-kinase regulatory subunit beta isoform X1 [K02649]
* PIK3R3 (102179343): phosphatidylinositol 3-kinase regulatory subunit gamma [K02649]
* PIK3R1 (102188710): phosphatidylinositol 3-kinase regulatory subunit alpha isoform X1 [K02649]
* PSMA1 (102190150): proteasome subunit alpha type-1 [K02725; EC 3.4.25.1]
* PSMA2 (102188113): proteasome subunit alpha type-2 [K02726; EC 3.4.25.1]
* PSMA3 (102168353): proteasome subunit alpha type-3 [K02727; EC 3.4.25.1]
* PSMA4 (102184096): proteasome subunit alpha type-4 [K02728; EC 3.4.25.1]
* PSMA5 (102186449): proteasome subunit alpha type-5 [K02729; EC 3.4.25.1]
* PSMA6 (100860840): proteasome subunit alpha type-6 [K02730; EC 3.4.25.1]
* PSMA7 (102172642): proteasome subunit alpha type-7 isoform X1 [K02731; EC 3.4.25.1]
* PSMA8 (102187178): proteasome subunit alpha type-7-like isoform X1 [K02731; EC 3.4.25.1]
* PSMB1 (102182039): proteasome subunit beta type-1 [K02732; EC 3.4.25.1]
* PSMB2 (102181749): proteasome subunit beta type-2 [K02734; EC 3.4.25.1]
* PSMB3 (102175796): proteasome subunit beta type-3 [K02735; EC 3.4.25.1]
* PSMB4 (102178323): proteasome subunit beta type-4 [K02736; EC 3.4.25.1]
* PSMB5 (102175024): proteasome subunit beta type-5 [K02737; EC 3.4.25.1]
* PSMB6 (102176996): proteasome subunit beta type-6 [K02738; EC 3.4.25.1]
* PSMB7 (102182415): proteasome subunit beta type-7 [K02739; EC 3.4.25.1]
* PSMD2 (102183547): 26S proteasome non-ATPase regulatory subunit 2 [K03028]
* PSMD4 (102173623): 26S proteasome non-ATPase regulatory subunit 4 isoform X1 [K03029]
* PSMD14 (102185511): 26S proteasome non-ATPase regulatory subunit 14 [K03030]
* PSMD8 (102176723): 26S proteasome non-ATPase regulatory subunit 8 [K03031]
* PSMD1 (102187906): 26S proteasome non-ATPase regulatory subunit 1 [K03032]
* PSMD3 (102176558): 26S proteasome non-ATPase regulatory subunit 3 [K03033]
* PSMD12 (102183635): 26S proteasome non-ATPase regulatory subunit 12 [K03035]
* PSMD11 (102187430): 26S proteasome non-ATPase regulatory subunit 11 [K03036]
* PSMD6 (102180165): 26S proteasome non-ATPase regulatory subunit 6 [K03037]
* PSMD7 (102174773): 26S proteasome non-ATPase regulatory subunit 7 [K03038]
* PSMD13 (102181192): 26S proteasome non-ATPase regulatory subunit 13 isoform X1 [K03039]
* PSMC2 (102191015): 26S protease regulatory subunit 7 [K03061]
* PSMC1 (102190237): 26S protease regulatory subunit 4 [K03062]
* PSMC4 (102186623): 26S protease regulatory subunit 6B [K03063]
* PSMC6 (102180674): 26S protease regulatory subunit 10B [K03064]
* PSMC3 (102187246): 26S protease regulatory subunit 6A [K03065]
* PSMC5 (102176071): 26S protease regulatory subunit 8 [K03066]
* GSK3B (102176363): glycogen synthase kinase-3 beta isoform X1 [K03083; EC 2.7.11.26]
* CSNK2A2 (102174419): casein kinase II subunit alpha' isoform X1 [K03097; EC 2.7.11.1]
* CSNK2A1 (102175136): casein kinase II subunit alpha [K03097; EC 2.7.11.1]
* CSNK2B (102182082): casein kinase II subunit beta [K03115]
* TNF (100861232): tumor necrosis factor [K03156]
* EIF2S1 (100861133): eukaryotic translation initiation factor 2 subunit 1 [K03237]
* HSP70.1 (100860849): heat shock protein 70.1 [K03283]
* 102177850: heat shock 70 kDa protein 1-like [K03283]
* 102178315: heat shock 70 kDa protein 1B [K03283]
* HSPA8 (102182240): heat shock cognate 71 kDa protein [K03283]
* HSPA6 (102185412): heat shock 70 kDa protein 6 [K03283]
* ND1 (1485856): NADH dehydrogenase subunit 1 [K03878; EC 7.1.1.2]
* ND2 (1485857): NADH dehydrogenase subunit 2 [K03879; EC 7.1.1.2]
* ND3 (1485863): NADH dehydrogenase subunit 3 [K03880; EC 7.1.1.2]
* ND4 (1485865): NADH dehydrogenase subunit 4 [K03881; EC 7.1.1.2]
* ND4L (1485864): NADH dehydrogenase subunit 4L [K03882; EC 7.1.1.2]
* ND5 (1485866): NADH dehydrogenase subunit 5 [K03883; EC 7.1.1.2]
* ND6 (1485867): NADH dehydrogenase subunit 6 [K03884; EC 7.1.1.2]
* NDUFS1 (100861376): NADH-ubiquinone oxidoreductase 75 kDa subunit, mitochondrial [K03934; EC 7.1.1.2]
* NDUFS2 (102190747): NADH dehydrogenase [ubiquinone] iron-sulfur protein 2, mitochondrial [K03935; EC 7.1.1.2]
* NDUFS3 (102188065): NADH dehydrogenase [ubiquinone] iron-sulfur protein 3, mitochondrial [K03936; EC 7.1.1.2]
* NDUFS4 (102170635): NADH dehydrogenase [ubiquinone] iron-sulfur protein 4, mitochondrial [K03937]
* NDUFS5 (102170016): NADH dehydrogenase [ubiquinone] iron-sulfur protein 5 [K03938]
* NDUFS6 (102181207): NADH dehydrogenase [ubiquinone] iron-sulfur protein 6, mitochondrial isoform X1 [K03939]
* NDUFS7 (100860782): NADH dehydrogenase [ubiquinone] iron-sulfur protein 7, mitochondrial isoform X1 [K03940; EC 7.1.1.2]
* NDUFS8 (102185248): NADH dehydrogenase [ubiquinone] iron-sulfur protein 8, mitochondrial isoform X1 [K03941; EC 7.1.1.2]
* NDUFV1 (102184322): NADH dehydrogenase [ubiquinone] flavoprotein 1, mitochondrial [K03942; EC 7.1.1.2]
* NDUFV2 (102176841): NADH dehydrogenase [ubiquinone] flavoprotein 2, mitochondrial [K03943; EC 7.1.1.2]
* NDUFV3 (102183643): NADH dehydrogenase [ubiquinone] flavoprotein 3, mitochondrial isoform X2 [K03944]
* NDUFA1 (102177419): NADH dehydrogenase [ubiquinone] 1 alpha subcomplex subunit 1 [K03945]
* NDUFA2 (102177332): NADH dehydrogenase [ubiquinone] 1 alpha subcomplex subunit 2 [K03946]
* NDUFA3 (102172091): NADH dehydrogenase [ubiquinone] 1 alpha subcomplex subunit 3 [K03947]
* COXFA4 (100861284): cytochrome c oxidase subunit NDUFA4 [K03948]
* COXFA4L2 (102179638): NADH dehydrogenase [ubiquinone] 1 alpha subcomplex subunit 4-like 2 [K03948]
* NDUFA5 (102187560): NADH dehydrogenase [ubiquinone] 1 alpha subcomplex subunit 5 [K03949]
* NDUFA6 (102171224): NADH dehydrogenase [ubiquinone] 1 alpha subcomplex subunit 6 [K03950]
* NDUFA7 (102176032): NADH dehydrogenase [ubiquinone] 1 alpha subcomplex subunit 7 [K03951]
* NDUFA8 (102168736): NADH dehydrogenase [ubiquinone] 1 alpha subcomplex subunit 8 [K03952]
* NDUFA9 (102179361): NADH dehydrogenase [ubiquinone] 1 alpha subcomplex subunit 9, mitochondrial [K03953]
* NDUFA10 (102181922): NADH dehydrogenase [ubiquinone] 1 alpha subcomplex subunit 10, mitochondrial [K03954]
* NDUFAB1 (102170842): acyl carrier protein, mitochondrial [K03955]
* NDUFA11 (102181026): NADH dehydrogenase [ubiquinone] 1 alpha subcomplex subunit 11 [K03956]
* NDUFB1 (102189802): NADH dehydrogenase [ubiquinone] 1 beta subcomplex subunit 1 [K03957]
* NDUFB2 (102174090): NADH dehydrogenase [ubiquinone] 1 beta subcomplex subunit 2, mitochondrial [K03958]
* NDUFB3 (102168216): NADH dehydrogenase [ubiquinone] 1 beta subcomplex subunit 3 [K03959]
* NDUFB4 (102177927): NADH dehydrogenase [ubiquinone] 1 beta subcomplex subunit 4 [K03960]
* NDUFB5 (102189432): NADH dehydrogenase [ubiquinone] 1 beta subcomplex subunit 5, mitochondrial [K03961]
* NDUFB6 (102182696): NADH dehydrogenase [ubiquinone] 1 beta subcomplex subunit 6 [K03962]
* NDUFB7 (102171860): NADH dehydrogenase [ubiquinone] 1 beta subcomplex subunit 7 [K03963]
* NDUFB8 (100861349): NADH dehydrogenase [ubiquinone] 1 beta subcomplex subunit 8, mitochondrial isoform X1 [K03964]
* NDUFB9 (102188420): NADH dehydrogenase [ubiquinone] 1 beta subcomplex subunit 9 isoform X1 [K03965]
* NDUFB10 (102168407): NADH dehydrogenase [ubiquinone] 1 beta subcomplex subunit 10 [K03966]
* NDUFC1 (102186141): NADH dehydrogenase [ubiquinone] 1 subunit C1, mitochondrial [K03967]
* NDUFC2 (102182202): NADH dehydrogenase [ubiquinone] 1 subunit C2 [K03968]
* C1QA (102187545): complement C1q subcomponent subunit A [K03986]
* C1QB (102186813): complement C1q subcomponent subunit B [K03987]
* C1QC (102187279): complement C1q subcomponent subunit C [K03988]
* C5 (102183419): complement C5 [K03994]
* C6 (102179521): complement component C6 isoform X1 [K03995]
* C7 (102180259): complement component C7 [K03996]
* C8A (102171024): complement component C8 alpha chain [K03997]
* C8B (102170749): complement component C8 beta chain [K03998]
* 102183974: complement component 8 subunit gamma [K03999]
* C9 (102191275): LOW QUALITY PROTEIN: complement component C9 [K04000]
* PRKACB (102168790): cAMP-dependent protein kinase catalytic subunit beta isoform X1 [K04345; EC 2.7.11.11]
* PRKACA (102173379): cAMP-dependent protein kinase catalytic subunit alpha [K04345; EC 2.7.11.11]
* PPP3CA (102176770): serine/threonine-protein phosphatase 2B catalytic subunit alpha isoform isoform X1 [K04348; EC 3.1.3.16]
* PPP3CC (102179767): serine/threonine-protein phosphatase 2B catalytic subunit gamma isoform isoform X1 [K04348; EC 3.1.3.16]
* PPP3CB (102184033): serine/threonine-protein phosphatase 2B catalytic subunit beta isoform isoform X1 [K04348; EC 3.1.3.16]
* MAPK1 (102186040): mitogen-activated protein kinase 1 [K04371; EC 2.7.11.24]
* MAPK3 (102188824): mitogen-activated protein kinase 3 [K04371; EC 2.7.11.24]
* ATF4 (102185072): cyclic AMP-dependent transcription factor ATF-4 [K04374]
* IL1A (100861289): LOW QUALITY PROTEIN: interleukin-1 alpha [K04383]
* RAC1 (102173438): ras-related C3 botulinum toxin substrate 1 isoform X1 [K04392]
* CASP9 (102174681): caspase-9 [K04399; EC 3.4.22.62]
* MAPK8 (100861087): mitogen-activated protein kinase 8 isoform X1 [K04440; EC 2.7.11.24]
* MAPK9 (102170408): mitogen-activated protein kinase 9 isoform X1 [K04440; EC 2.7.11.24]
* MAPK10 (102182774): mitogen-activated protein kinase 10 isoform X1 [K04440; EC 2.7.11.24]
* MAPK13 (100860996): mitogen-activated protein kinase 13 [K04441; EC 2.7.11.24]
* MAPK12 (102180926): mitogen-activated protein kinase 12 isoform X1 [K04441; EC 2.7.11.24]
* MAPK11 (102184510): mitogen-activated protein kinase 11 isoform X1 [K04441; EC 2.7.11.24]
* MAPK14 (102189174): mitogen-activated protein kinase 14 isoform X1 [K04441; EC 2.7.11.24]
* ATF2 (102180634): LOW QUALITY PROTEIN: cyclic AMP-dependent transcription factor ATF-2 [K04450]
* DDIT3 (102175557): DNA damage-inducible transcript 3 protein [K04452]
* IL1B (100860816): interleukin-1 beta [K04519]
* SOD1 (100861196): superoxide dismutase [Cu-Zn] [K04565; EC 1.15.1.1]
* CACNA1B (102189138): voltage-dependent N-type calcium channel subunit alpha-1B isoform X1 [K04849]
* CACNA1C (100861292): voltage-dependent L-type calcium channel subunit alpha-1C isoform X1 [K04850]
* CACNA1D (102174706): voltage-dependent L-type calcium channel subunit alpha-1D [K04851]
* CACNA1F (102189746): voltage-dependent L-type calcium channel subunit alpha-1F isoform X1 [K04853]
* CACNA1S (102176151): voltage-dependent L-type calcium channel subunit alpha-1S [K04857]
* ITPR1 (102188092): inositol 1,4,5-trisphosphate receptor type 1 isoform X1 [K04958]
* ITPR2 (102170858): inositol 1,4,5-trisphosphate receptor type 2 [K04959]
* ITPR3 (102184768): inositol 1,4,5-trisphosphate receptor type 3 [K04960]
* RYR1 (102179229): ryanodine receptor 1 isoform X1 [K04961]
* RYR2 (102180565): ryanodine receptor 2 [K04962]
* RYR3 (102191052): ryanodine receptor 3 [K04963]
* GRIN1 (102181789): glutamate receptor ionotropic, NMDA 1 isoform X1 [K05208]
* GRIN2A (102189537): glutamate receptor ionotropic, NMDA 2A [K05209]
* GRIN2B (108636054): glutamate receptor ionotropic, NMDA 2B [K05210]
* GRIN2C (102177097): glutamate receptor ionotropic, NMDA 2C isoform X1 [K05211]
* GRIN2D (102177187): glutamate receptor ionotropic, NMDA 2D [K05212]
* GRIN3A (102191614): glutamate receptor ionotropic, NMDA 3A [K05213]
* GRIN3B (102174657): LOW QUALITY PROTEIN: glutamate receptor ionotropic, NMDA 3B [K05214]
* IL6 (100860785): interleukin-6 precursor [K05405]
* PRNP (102169975): prion protein [K05634]
* LAMC1 (102170256): laminin subunit gamma-1 [K05635]
* FYN (102179673): tyrosine-protein kinase Fyn isoform X1 [K05703; EC 2.7.10.2]
* VDAC1 (102173290): voltage-dependent anion-selective channel protein 1 [K05862]
* SLC25A4 (100861351): ADP/ATP translocase 1 [K05863]
* SLC25A5 (102173075): ADP/ATP translocase 2 [K05863]
* SLC25A31 (102176546): ADP/ATP translocase 4 [K05863]
* 102178813: solute carrier family 25 (mitochondrial adenine nucleotide translocator), member 4/5/6/31 [K05863]
* CREB1 (102186065): cyclic AMP-responsive element-binding protein 1 isoform X1 [K05870]
* PRKCD (102171471): protein kinase C delta type isoform X1 [K06068; EC 2.7.11.13]
* PPP3R2 (102177339): calcineurin subunit B type 2 [K06268]
* PPP3R1 (102182602): calcineurin subunit B type 1 isoform X1 [K06268]
* CAV1 (100860749): caveolin-1 isoform X1 [K06278]
* NCAM2 (102175058): neural cell adhesion molecule 2 isoform X1 [K06491]
* NCAM1 (102177818): neural cell adhesion molecule 1 isoform X1 [K06491]
* ADRM1 (102185667): proteasomal ubiquitin receptor ADRM1 [K06691]
* PSMD9 (102169405): 26S proteasome non-ATPase regulatory subunit 9 isoform X1 [K06693]
* 102173837: tubulin alpha-3 chain isoform X1 [K07374]
* TUBA8 (102176404): tubulin alpha-8 chain [K07374]
* TUBA1A (102177410): tubulin alpha-1A chain [K07374]
* 102177846: tubulin alpha-4A chain [K07374]
* 102178119: tubulin alpha-1D chain [K07374]
* 102178426: LOW QUALITY PROTEIN: tubulin alpha-1C chain [K07374]
* 102178700: tubulin alpha-1B chain [K07374]
* TUBAL3 (102187059): tubulin alpha chain-like 3 [K07374]
* 102187765: tubulin alpha-3 chain [K07374]
* TUBA1C (108636002): tubulin alpha-1C chain [K07374]
* TUBB (102168953): tubulin beta chain [K07375]
* 102172952: tubulin beta-2B chain [K07375]
* TUBB4A (102178062): tubulin beta-4A chain [K07375]
* TUBB6 (102178409): tubulin beta-6 chain [K07375]
* 102181148: tubulin beta-3 chain [K07375]
* TUBB4B (102184900): tubulin beta-4B chain [K07375]
* TUBB1 (102188330): tubulin beta-1 chain isoform X2 [K07375]
* TUBB2A (108633269): tubulin beta-2A chain [K07375]
* RAC2 (102178149): ras-related C3 botulinum toxin substrate 2 [K07860]
* 102188617: cytochrome b-245 light chain [K08009]
* NCF2 (102171728): neutrophil cytosol factor 2 isoform X2 [K08010]
* NCF1 (102176291): neutrophil cytosol factor 1 [K08011]
* NCF4 (102175930): neutrophil cytosol factor 4 [K08012]
* 102173997: cytochrome c [K08738]
* 106501717: cytochrome c [K08738]
* EIF2AK3 (102185575): eukaryotic translation initiation factor 2-alpha kinase 3 [K08860; EC 2.7.11.1]
* CREB5 (102190378): cyclic AMP-responsive element-binding protein 5 isoform X1 [K09047]
* CREB3L2 (102170199): cyclic AMP-responsive element-binding protein 3-like protein 2 [K09048]
* CREB3L3 (102174829): cyclic AMP-responsive element-binding protein 3-like protein 3 isoform X1 [K09048]
* CREB3 (102180221): cyclic AMP-responsive element-binding protein 3 isoform X1 [K09048]
* CREB3L4 (102183745): cyclic AMP-responsive element-binding protein 3-like protein 4 isoform X1 [K09048]
* CREB3L1 (102183893): cyclic AMP-responsive element-binding protein 3-like protein 1 [K09048]
* ATF6B (102171671): cyclic AMP-dependent transcription factor ATF-6 beta isoform X1 [K09049]
* EGR1 (102188309): early growth response protein 1 [K09203]
* HSPA5 (102185663): endoplasmic reticulum chaperone BiP precursor [K09490; EC 5.6.1.10]
* STIP1 (102188564): stress-induced-phosphoprotein 1 [K09553]
* PPIF (102187374): peptidyl-prolyl cis-trans isomerase F, mitochondrial [K09565; EC 5.2.1.8]
* KIF5A (102174633): kinesin heavy chain isoform X1 [K10396; EC 5.6.1.3]
* KIF5B (102184256): kinesin-1 heavy chain isoform X1 [K10396; EC 5.6.1.3]
* KIF5C (102188541): kinesin heavy chain [K10396; EC 5.6.1.3]
* KLC4 (102173138): kinesin light chain 4 [K10407]
* KLC2 (102174462): kinesin light chain 2 [K10407]
* KLC3 (102187797): kinesin light chain 3 [K10407]
* SEM1 (102190848): 26S proteasome complex subunit DSS1 [K10881]
* NDUFB11 (102188663): NADH dehydrogenase [ubiquinone] 1 beta subcomplex subunit 11, mitochondrial [K11351]
* NDUFA13 (102187118): NADH dehydrogenase [ubiquinone] 1 alpha subcomplex subunit 13 [K11353]
* CCL5 (102171272): C-C motif chemokine 5 [K12499]
* CAV2 (102176581): caveolin-2 isoform X1 [K12958]
* CAV3 (102189719): caveolin-3 [K12959]
* VDAC2 (102169457): voltage-dependent anion-selective channel protein 2 [K15040]
* VDAC3 (102176666): voltage-dependent anion-selective channel protein 3 isoform X1 [K15041]
* MCU (102184878): calcium uniporter protein, mitochondrial [K20858]
* CYBB (102175938): cytochrome b-245 heavy chain [K21421; EC 1.-.-.-]
